Galactose metabolism in Companilactobacillus suantsaicola

Class: Carbohydrate metabolism. Proteins placed by automatic annotation (unreviewed entries).

Member: galactokinase (EC 2.7.1.6). Genes: galK (EGT49_11420, A0A4Z0JH77)
  alpha-D-galactose + ATP = alpha-D-galactose 1-phosphate + ADP + H(+) [RHEA:13553]
Member: UDP-glucose--hexose-1-phosphate uridylyltransferase (EC 2.7.7.12). Genes: galT (EGT49_11425, A0A4Z0JFA6)
  alpha-D-galactose 1-phosphate + UDP-alpha-D-glucose = alpha-D-glucose 1-phosphate + UDP-alpha-D-galactose [RHEA:13989]
Member: UDP-glucose 4-epimerase (EC 5.1.3.2). Genes: galE (EGT49_04000, A0A4Z0JNY8)
  UDP-alpha-D-glucose = UDP-alpha-D-galactose [RHEA:22168]
